16bestgem Undaria pinnatifida: cardiolipin biosynthesis II
Organism: Undaria pinnatifida
3 reactions and 7 genes.

1. 3-phosphatidyl-1'-glycerol-3'-phosphate synthase (PHOSPHAGLYPSYN-RXN)
   a CDP-diacylglycerol + sn-glycerol 3-phosphate -> CMP + a phosphatidylglycerophosphate + H+  (cytosol)
   Genes: UNPIN0495CG0060 and UNPIN0135CG0010

2. phosphatidylglycerophosphatase (PGPPHOSPHA-RXN)
   a phosphatidylglycerophosphate + H2O -> a phosphatidylglycerol + phosphate  (cytosol)
   Genes: (UNPIN0031CG0230) or (UNPIN0141CG0070) or (UNPIN0186CG0110) or (UNPIN0233CG0130)

3. RXN-8141
   a CDP-diacylglycerol + a phosphatidylglycerol -> a cardiolipin + CMP + H+  (cytosol)
   Genes: UNPIN0001CG1360

Genes: UNPIN0031CG0230, UNPIN0141CG0070, UNPIN0186CG0110, UNPIN0233CG0130, UNPIN0495CG0060, UNPIN0135CG0010, UNPIN0001CG1360